TRNA-queuosine biosynthesis in Photobacterium damselae subsp. damselae CIP 102761

Class: tRNA modification. Proteins placed by automatic annotation (unreviewed entries).

Member: preQ1 synthase (EC 1.7.1.13). Genes: queF (VDA_001350, D0YW65)
  7-aminomethyl-7-carbaguanine + 2 NADP(+) = 7-cyano-7-carbaguanine + 2 NADPH + 3 H(+) [RHEA:13409]
Member: tRNA-guanosine(34) preQ1 transglycosylase (EC 2.4.2.29). Genes: tgt (VDA_002720, D0YZK7)
  7-aminomethyl-7-carbaguanine + guanosine(34) in tRNA = 7-aminomethyl-7-carbaguanosine(34) in tRNA + guanine [RHEA:24104]
Member: S-adenosylmethionine:tRNA ribosyltransferase-isomerase (EC 2.4.99.17). Genes: queA (VDA_002721, D0YZK8)
  7-aminomethyl-7-carbaguanosine(34) in tRNA + S-adenosyl-L-methionine = epoxyqueuosine(34) in tRNA + adenine + L-methionine + 2 H(+) [RHEA:32155]
Member: epoxyqueuosine reductase (EC 1.17.99.6). Genes: queG (VDA_003039, D0Z0H5)
  epoxyqueuosine(34) in tRNA + AH2 = queuosine(34) in tRNA + A + H2O [RHEA:32159]
